# RNA processing > mRNA silencing > transacting siRNA pathway > regulatory protein (CLSY3/4)

Organism: Eucalyptus grandis
Source: MapMan bin assignment (PLAZA 5.0)

Genes assigned to this bin (2):
- LOC104443601 (SNF2 domain-containing protein CLASSY 4)
- LOC104446387 (SNF2 domain-containing protein CLASSY 3)

Identifier: 16.9.1.2
Parent bin: RNA processing > mRNA silencing > transacting siRNA pathway
